Organism: Streptomyces buecherae. Proteins placed by automatic annotation (unreviewed entries).

Sub-pathway: S-adenosyl-L-methionine from L-methionine
Step 1 of 1: methionine adenosyltransferase (EC 2.5.1.6). Genes: metK (HUT08_31460, A0A7H8NFR4)
  L-methionine + ATP + H2O = S-adenosyl-L-methionine + phosphate + diphosphate [RHEA:21080]

Pathway: S-adenosyl-L-methionine biosynthesis (amino-acid biosynthesis) in Streptomyces buecherae.
